# LOC107425232 targets

Organism: Ziziphus jujuba
Source: PlantRegMap
Method: promoter motif matches that lie in conserved elements or pass the FunTFBS conservation filter

Targets with a functional binding site (FunTFBS) (21):
LOC107412748, LOC107426291, LOC107406388, LOC107405766, LOC107404733, LOC107406080, LOC107424066, LOC107413780, LOC107406992, LOC107409173, LOC107426303, LOC107415548, LOC107412873, LOC107423674, LOC107409162, LOC107407444, LOC107405758, LOC107424187, LOC107415204, LOC107426301, LOC107412076

Targets with a motif in a conserved element (113):
LOC107425852, LOC107424326, LOC107407407, LOC107421307, LOC107405050, LOC107431965, LOC107415572, LOC107407409, LOC107413532, LOC107433211, LOC107407431, LOC107403856, LOC107420432, LOC107424062, LOC107410517, LOC107426572, LOC107403348, LOC107424068, LOC107431151, LOC107411756, LOC107407026, LOC107422827, LOC107427280, LOC107406914, LOC107418251,
LOC107432198, LOC107432423, LOC107428145, LOC107411805, LOC107417798, LOC107420996, LOC107419782, LOC107435688, LOC107410469, LOC107410889, LOC107426592, LOC107431075, LOC107429824, LOC107435549, LOC107427887, LOC107415361, LOC107406426, LOC107419755, LOC107425143, LOC107423246, LOC107404143, LOC107425262, LOC107413217, LOC107415736, LOC107416790,
LOC107431571, LOC107420618, LOC107433055, LOC107427286, LOC107427270, LOC107406924, LOC107406939, LOC107417740, LOC107415050, LOC107407405, LOC107425802, LOC107403282, LOC107414640, LOC107403488, LOC107411601, LOC107421455, LOC107426354, LOC107429675, LOC107424076, LOC107422338, LOC107417392, LOC107433708, LOC107413502, LOC107432191, LOC107410562,
LOC107433127, LOC107413917, LOC107425209, LOC107431923, LOC107407236, LOC107407005, LOC107419046, LOC107415448, LOC107411818, LOC107406731, LOC107413406, LOC107424573, LOC107407067, LOC107429402, LOC107412901, LOC107428496, LOC107431767, LOC107421332, LOC107416279, LOC107407044, LOC107411883, LOC107433214, LOC107419766, LOC107411361, LOC107429980,
LOC107421245, LOC107429351, LOC107413533, LOC107419796, LOC107406890, LOC107413811, TRNAM-CAU, LOC107431173, LOC107427070, LOC107425537, LOC107429846, LOC107425340, LOC107417626

Product: telomere repeat-binding factor 4
